One subsystem of 2763668.3 (emmamglass/ProbioticsAndWomensHealth), a genome-scale metabolic model of Jutongia huaianensis: 12 reactions and 14 genes.
The model file names no subsystems; reactions are grouped by the subsystem or pathway that their identifiers have in BiGG, VMH, KEGG or MetaCyc, so a group may be only a fragment of its pathway.
Gene identifiers with a prefix, such as rgn:RGna_17125, appear to be sequence matches in KEGG and can belong to other species.

1. 1-Deoxy-D-xylulose-5-phosphate isomeroreductase, EC 1.1.1.267
   2-C-methyl-D-erythritol4-phosphate + NADP <-> NADPH + H+ + 1-deoxy-D-xylulose5-phosphate  (cytosol)
   Genes: rgn:RGna_17125 or psim:KR76_10670

2. 2-C-methyl-D-erythritol 2,4-cyclodiphosphate synthase, EC 4.6.1.12
   2-C-methyl-D-erythritol2-4-cyclodiphosphate + CMP -> 2-phospho-4--cytidine5-diphospho-2-C-methyl-D-erythritol  (cytosol)
   Genes: rto:RTO_18060

3. Cdp-Me Kinase, EC 2.7.1.148
   4--cytidine5-diphospho-2-C-methyl-D-erythritol + ATP <-> ADP + H+ + 2-phospho-4--cytidine5-diphospho-2-C-methyl-D-erythritol  (cytosol)
   Genes: ere:EUBREC_0999

4. (E)-4-hydroxy-3-methylbut-2-en-1-yl-diphosphate:oxidized ferredoxin, EC 1.17.7.1
   2 H+ + 2-C-methyl-D-erythritol2-4-cyclodiphosphate + 2 Reducedferredoxin <-> H2O + 1-Hydroxy-2-methyl-2-butenyl 4-diphosphate + 2 Oxidizedferredoxin  (cytosol)
   Genes: rob:CK5_03010

5. (E)-4-hydroxy-3-methylbut-2-en-1-yl diphosphate reductase, EC 1.17.1.2
   1-Hydroxy-2-methyl-2-butenyl 4-diphosphate + NADH + H+ -> H2O + NAD + DMAPP  (cytosol)
   Genes: piv:NCTC13079_00754 or sth:STH1670 or acel:acsn021_26830

6. Isopentenylpyrophosphate Isomerase, EC 5.3.3.2
   Isopentenyldiphosphate <-> DMAPP  (cytosol)
   Genes: cagg:HYG79_05200 or piv:NCTC13079_01562

7. (2E,6E)-farnesyl diphosphate synthetase, EC 2.5.1.1
   Isopentenyldiphosphate + DMAPP -> PPi + H+ + Geranyldiphosphate  (cytosol)
   Genes: rto:RTO_19720

8. (2E,6E)-farnesyl diphosphate synthase, EC 2.5.1.10
   Geranyldiphosphate + Isopentenyldiphosphate -> PPi + H+ + Farnesyldiphosphate  (cytosol)
   Genes: rto:RTO_19720

9. Heppp Synthase, EC 2.5.1.30
   4 Isopentenyldiphosphate + Farnesyldiphosphate -> all-trans-Heptaprenyl diphosphate + 4 PPi + 4 H+  (cytosol)
   Genes: bhu:bhn_I1834 or sth:STH903

10. Trans,Trans-Farnesyl-Diphosphate:Isopentenyl-Diphosphate Farnesyltranstransferase, EC 2.5.1.29
   Isopentenyldiphosphate + Farnesyldiphosphate -> Geranylgeranyl diphosphate + PPi + H+  (cytosol)
   Genes: rto:RTO_19720

11. (E)-4-hydroxy-3-methylbut-2-en-1-yl diphosphate reductase, EC 1.17.1.2
   NADPH + H+ + 1-Hydroxy-2-methyl-2-butenyl 4-diphosphate -> H2O + NADP + Isopentenyldiphosphate  (cytosol)
   Genes: piv:NCTC13079_00754 or sth:STH1670 or acel:acsn021_26830

12. Di-Trans,Poly-Cis-Decaprenyl-Diphosphate:Isopentenyl-Diphosphate, EC 2.5.1.31
   trans,trans,cis-Geranylgeranyl diphosphate + 7 Isopentenyldiphosphate -> 7 PPi + 7 H+ + Bactoprenyl diphosphate  (cytosol)
   Genes: ehl:EHLA_0933

Subsystem: Terpenoid backbone biosynthesis